Organism: Alsobacter soli. Proteins placed by automatic annotation (unreviewed entries).

Sub-pathway: L-histidine from 5-phospho-alpha-D-ribose 1-diphosphate
Step 1 of 9: ATP phosphoribosyltransferase (EC 2.4.2.17). Genes: SLNSH_12495 (A0A2T1HSF3)
  1-(5-phospho-beta-D-ribosyl)-ATP + diphosphate = 5-phospho-alpha-D-ribose 1-diphosphate + ATP [RHEA:18473]
Step 2 of 9: phosphoribosyl-ATP diphosphatase (EC 3.6.1.31). Genes: hisE (SLNSH_12005, A0A2T1HT25)
  1-(5-phospho-beta-D-ribosyl)-ATP + H2O = 1-(5-phospho-beta-D-ribosyl)-5'-AMP + diphosphate + H(+) [RHEA:22828]
Step 3 of 9: phosphoribosyl-AMP cyclohydrolase (EC 3.5.4.19); phosphoribosyl-ATP diphosphatase (EC 3.6.1.31). Genes: hisI (SLNSH_14310, A0A2T1HRY0)
  1-(5-phospho-beta-D-ribosyl)-5'-AMP + H2O = 1-(5-phospho-beta-D-ribosyl)-5-[(5-phospho-beta-D-ribosylamino)methylideneamino]imidazole-4-carboxamide [RHEA:20049]
  1-(5-phospho-beta-D-ribosyl)-ATP + H2O = 1-(5-phospho-beta-D-ribosyl)-5'-AMP + diphosphate + H(+) [RHEA:22828]
Step 4 of 9: 1-(5-phosphoribosyl)-5-[(5-phosphoribosylamino)methylideneamino]imidazole-4-carboxamide isomerase (EC 5.3.1.16). Genes: hisA (SLNSH_12015, A0A2T1HT99)
  1-(5-phospho-beta-D-ribosyl)-5-[(5-phospho-beta-D-ribosylamino)methylideneamino]imidazole-4-carboxamide = 5-[(5-phospho-1-deoxy-D-ribulos-1-ylimino)methylamino]-1-(5-phospho-beta-D-ribosyl)imidazole-4-carboxamide [RHEA:15469]
Step 5 of 9: imidazole glycerol-phosphate synthase (EC 4.3.2.10). Genes: hisF (SLNSH_12010, A0A2T1HT32)
  5-[(5-phospho-1-deoxy-D-ribulos-1-ylimino)methylamino]-1-(5-phospho-beta-D-ribosyl)imidazole-4-carboxamide + L-glutamine = D-erythro-1-(imidazol-4-yl)glycerol 3-phosphate + 5-amino-1-(5-phospho-beta-D-ribosyl)imidazole-4-carboxamide + L-glutamate + H(+) [RHEA:24793]
Step 5 of 9: imidazole glycerol-phosphate synthase (EC 4.3.2.10); glutaminase (EC 3.5.1.2). Genes: hisH (SLNSH_12020, A0A2T1HT37)
  5-[(5-phospho-1-deoxy-D-ribulos-1-ylimino)methylamino]-1-(5-phospho-beta-D-ribosyl)imidazole-4-carboxamide + L-glutamine = D-erythro-1-(imidazol-4-yl)glycerol 3-phosphate + 5-amino-1-(5-phospho-beta-D-ribosyl)imidazole-4-carboxamide + L-glutamate + H(+) [RHEA:24793]
  L-glutamine + H2O = L-glutamate + NH4(+) [RHEA:15889]
Step 6 of 9: imidazoleglycerol-phosphate dehydratase (EC 4.2.1.19). Genes: hisB (SLNSH_12030, A0A2T1HTF0)
  D-erythro-1-(imidazol-4-yl)glycerol 3-phosphate = 3-(imidazol-4-yl)-2-oxopropyl phosphate + H2O [RHEA:11040]
Step 7 of 9: histidinol-phosphate transaminase (EC 2.6.1.9). Genes: hisC (SLNSH_21520, A0A2T1HMU5)
  L-histidinol phosphate + 2-oxoglutarate = 3-(imidazol-4-yl)-2-oxopropyl phosphate + L-glutamate [RHEA:23744]
Step 8 of 9: histidinol-phosphatase (EC 3.1.3.15). Genes: hisN (SLNSH_01400, A0A2T1HZN4)
  L-histidinol phosphate + H2O = L-histidinol + phosphate [RHEA:14465]
Step 9 of 9: histidinol dehydrogenase (EC 1.1.1.23). Genes: hisD (SLNSH_02885, A0A2T1HYV3)
  L-histidinol + 2 NAD(+) + H2O = L-histidine + 2 NADH + 3 H(+) [RHEA:20641]

Pathway: L-histidine biosynthesis (amino-acid biosynthesis) in Alsobacter soli.
